A KEGG organism pathway
Organism: Alistipes indistinctus (Prokaryotes > Bacteria > Bacteroidota > Alistipes)
Genes are placed on KEGG's reference pathway by orthology. The organism may not use every step.

## Genes
* nth (AI2BBH_05930): endonuclease III [K10773; EC 3.2.2.-, 4.2.99.18]
* ung (AI2BBH_06350): uracil-DNA glycosylase [K03648; EC 3.2.2.27]
* AI2BBH_02010: A/G-specific adenine glycosylase [K03575; EC 3.2.2.31]
* AI2BBH_16620: formamidopyrimidine-DNA glycosylase [K10563; EC 3.2.2.23, 4.2.99.18]
* AI2BBH_04780: DNA-3-methyladenine glycosylase I [K01246; EC 3.2.2.20]
* nfo (AI2BBH_19360): putative endonuclease 4 [K01151; EC 3.1.21.2]
* AI2BBH_05360: hypothetical protein [K02335; EC 2.7.7.7]
* AI2BBH_10260: single-stranded-DNA-specific exonuclease RecJ [K07462; EC 3.1.-.-]
* ligA (AI2BBH_20880): DNA ligase [K01972; EC 6.5.1.2]

This pathway is Base excision repair - Alistipes indistinctus.
KEGG pathway ait03410
Class: Genetic Information Processing > Replication and repair
